Translation factors in Magnetococcus marinus MC-1

Genome GCF_000014865.1 (Alphaproteobacteria); 12 of 21 orthologous groups present.

- SUI1, Translation initiation factor 1 (eIF-1/SUI1) (COG0023): MMC1_RS11250 (WP_011713818.1, 121 aa)
- TufA, Translation elongation factor EF-Tu, a GTPase (COG0050): MMC1_RS04260 (WP_011712511.1, 396 aa)
- Pth, Peptidyl-tRNA hydrolase (COG0193; EC 3.1.1.29): MMC1_RS04195 (WP_011712501.1, 239 aa)
  an N-acyl-L-alpha-aminoacyl-tRNA + H2O = an N-acyl-L-amino acid + a tRNA + H(+)
- PrfA, Protein chain release factor RF1 (COG0216): MMC1_RS18735 (WP_011715183.1, 361 aa)
- Efp, Translation elongation factor P (EF-P)/translation initiation factor 5A (eIF-5A) (COG0231): MMC1_RS04855 (WP_011712623.1, 187 aa)
- Tsf, Translation elongation factor EF-Ts (COG0264): MMC1_RS09390 (WP_011713493.1, 303 aa)
- InfC, Translation initiation factor IF-3 (COG0290): MMC1_RS01900 (WP_011712060.1, 182 aa)
- InfA, Translation initiation factor IF-1 (COG0361): MMC1_RS03670 (WP_041640750.1, 72 aa)
- FusA, Translation elongation factor EF-G, a GTPase (COG0480): MMC1_RS00635 (WP_041640520.1, 690 aa), MMC1_RS04325 (WP_011712523.1, 692 aa)
- InfB, Translation initiation factor IF-2, a GTPase (COG0532): MMC1_RS19160 (WP_011715264.1, 949 aa)
- PrfB, Protein chain release factor PrfB (COG1186): MMC1_RS05280 (WP_011712706.1, 379 aa)
- PrfC, Peptide chain release factor RF-3 (COG4108): MMC1_RS08560 (WP_011713335.1, 533 aa)
Not found in this genome: SUI2 (COG1093), GCD2 (COG1184), eRF1 (COG1503), GCD7 (COG1601), TIF6 (COG1976), EFB1 (COG2092), SelB (COG3276), TEF1 (COG5256), GCD11 (COG5257)
